L-methionine biosynthesis via de novo pathway in Sanguibacter inulinus

Class: Amino-acid biosynthesis. Proteins placed by automatic annotation (unreviewed entries).

Sub-pathway: L-homocysteine from O-succinyl-L-homoserine
Step 1 of 1. Genes: metZ (HZZ10_12070, A0A853EUV1)
  O-succinyl-L-homoserine + hydrogen sulfide = L-homocysteine + succinate [RHEA:27826]

Sub-pathway: L-homoserine from L-aspartate
Step 1 of 3: aspartate kinase (EC 2.7.2.4). Genes: HZZ10_12650 (A0A853EUT9)
  L-aspartate + ATP = 4-phospho-L-aspartate + ADP [RHEA:23776]
Step 2 of 3: aspartate-semialdehyde dehydrogenase (EC 1.2.1.11). Genes: asd (HZZ10_12645, A0A853EX24)
  L-aspartate 4-semialdehyde + phosphate + NADP(+) = 4-phospho-L-aspartate + NADPH + H(+) [RHEA:24284]
Step 3 of 3: homoserine dehydrogenase (EC 1.1.1.3). Genes: HZZ10_10100 (A0A853ETP3)
  L-homoserine + NAD(+) = L-aspartate 4-semialdehyde + NADH + H(+) [RHEA:15757]
  L-homoserine + NADP(+) = L-aspartate 4-semialdehyde + NADPH + H(+) [RHEA:15761]

Sub-pathway: L-methionine from L-homocysteine (MetE route)
Step 1 of 1: 5-methyltetrahydropteroyltriglutamate--homocysteine S-methyltransferase (EC 2.1.1.14). Genes: metE (HZZ10_00450, A0A853EN83)
  5-methyltetrahydropteroyltri-L-glutamate + L-homocysteine = tetrahydropteroyltri-L-glutamate + L-methionine [RHEA:21196]

Sub-pathway: L-methionine from L-homocysteine (MetH route)
Step 1 of 1: methionine synthase (EC 2.1.1.13). Genes: metH (HZZ10_05530, A0A853ERF2)
  (6S)-5-methyl-5,6,7,8-tetrahydrofolate + L-homocysteine = (6S)-5,6,7,8-tetrahydrofolate + L-methionine [RHEA:11172]

Sub-pathway: O-acetyl-L-homoserine from L-homoserine
Step 1 of 1: homoserine O-acetyltransferase (EC 2.3.1.31). Genes: metXA (HZZ10_11505, A0A853EUH2)
  L-homoserine + acetyl-CoA = O-acetyl-L-homoserine + CoA [RHEA:13701]
